Purine nucleoside salvage in Pelodictyon luteolum DSM 273

Class: Purine metabolism. Proteins placed by automatic annotation (unreviewed entries).

Other members. Genes: Plut_0477 (Q3B5L6)
